Organism: Medicago truncatula
Source: MapMan bin assignment (PLAZA 5.0)

Genes assigned to this bin (1):
- Medtr2g015010

MapMan bin: Amino acid metabolism > biosynthesis > glutamate family > histidine > phosphoribosyl-formimino-AICAR-phosphate isomerase
Identifier: 4.1.1.2.4
Parent bin: Amino acid metabolism > biosynthesis > glutamate family > histidine
